Organism: Cecembia rubra. Proteins placed by automatic annotation (unreviewed entries).

Sub-pathway: (R)-pantoate from 3-methyl-2-oxobutanoate
Step 1 of 2: 3-methyl-2-oxobutanoate hydroxymethyltransferase (EC 2.1.2.11). Genes: panB (CLV48_103342, A0A2P8E8V0)
  (6R)-5,10-methylene-5,6,7,8-tetrahydrofolate + 3-methyl-2-oxobutanoate + H2O = 2-dehydropantoate + (6S)-5,6,7,8-tetrahydrofolate [RHEA:11824]

Sub-pathway: beta-alanine from L-aspartate
Step 1 of 1: aspartate 1-decarboxylase (EC 4.1.1.11). Genes: panD (CLV48_10872, A0A2P8E0G6)
  L-aspartate + H(+) = beta-alanine + CO2 [RHEA:19497]

Sub-pathway: (R)-pantothenate from (R)-pantoate and beta-alanine
Step 1 of 1: pantoate--beta-alanine ligase (AMP-forming) (EC 6.3.2.1). Genes: panC (CLV48_10871, A0A2P8E0G7)
  (R)-pantoate + beta-alanine + ATP = (R)-pantothenate + AMP + diphosphate + H(+) [RHEA:10912]

Pathway: (R)-pantothenate biosynthesis (cofactor biosynthesis) in Cecembia rubra.
